Pathway: Phenylalanine metabolism - Bacillus freudenreichii
KEGG pathway bfd00360
Organism: Bacillus freudenreichii (Prokaryotes > Bacteria > Bacilli > Bacillus)
Projected from a reference pathway through KEGG orthologs, so not all of it need apply to this organism.
Class: Metabolism > Amino acid metabolism

Phenylacetate degradation, phenylaxetate => acetyl-CoA/succinyl-CoA (module M00878, partly present)
Step 1: Phenylacetic acid => Phenylacetyl-CoA. ATP + Phenylacetic acid + CoA <=> AMP + Diphosphate + Phenylacetyl-CoA (R02539, EC 6.2.1.30). Catalysed by phenylacetate-CoA ligase: phaE (NCTC4823_02113).
Step 2: Phenylacetyl-CoA => 2-(1,2-Epoxy-1,2-dihydrophenyl)acetyl-CoA. Phenylacetyl-CoA + Oxygen + NADPH + H+ <=> 2-(1,2-Epoxy-1,2-dihydrophenyl)acetyl-CoA + H2O + NADP+ (R09838, EC 1.14.13.149). Catalysed by ring-1,2-phenylacetyl-CoA epoxidase subunit PaaA: paaA_1 (NCTC4823_02116), paaA_2 (NCTC4823_02913); ring-1,2-phenylacetyl-CoA epoxidase subunit PaaC: phaG (NCTC4823_02118); ring-1,2-phenylacetyl-CoA epoxidase subunit PaaD: phaH (NCTC4823_02119).
Step 3: 2-(1,2-Epoxy-1,2-dihydrophenyl)acetyl-CoA <=> 2-Oxepin-2(3H)-ylideneacetyl-CoA (R09837, EC 5.3.3.18). Catalysed by 2-(1,2-epoxy-1,2-dihydrophenyl)acetyl-CoA isomerase: phaB (NCTC4823_02909).
Step 4: 2-Oxepin-2(3H)-ylideneacetyl-CoA => 3-Oxo-5,6-dehydrosuberyl-CoA semialdehyde. Reaction R09836. No gene is listed for this step.
Step 5: 3-Oxo-5,6-dehydrosuberyl-CoA semialdehyde => 3-Oxo-5,6-dehydrosuberyl-CoA. Reaction R09820. No gene is listed for this step.
Step 6: 3-Oxo-5,6-dehydrosuberyl-CoA => 5-Carboxy-2-pentenoyl-CoA. 3-Oxo-5,6-dehydrosuberyl-CoA + CoA <=> 5-Carboxy-2-pentenoyl-CoA + Acetyl-CoA (R09839, EC 2.3.1.223). Catalysed by 2-(1,2-epoxy-1,2-dihydrophenyl)acetyl-CoA isomerase: phaB.
Step 7: 5-Carboxy-2-pentenoyl-CoA => (3S)-3-Hydroxyadipyl-CoA. 5-Carboxy-2-pentenoyl-CoA + H2O <=> (3S)-3-Hydroxyadipyl-CoA (R06942, EC 4.2.1.17). Catalysed by enoyl-CoA hydratase: phaA (NCTC4823_02910).
Step 8: (3S)-3-Hydroxyadipyl-CoA => 3-Oxoadipyl-CoA. (3S)-3-Hydroxyadipyl-CoA + NAD+ <=> 3-Oxoadipyl-CoA + NADH + H+ (R06941, EC 1.1.1.157). Catalysed by 3-hydroxybutyryl-CoA dehydrogenase: hbd (NCTC4823_00414), paaH_1 (NCTC4823_00640), paaH_2 (NCTC4823_02120), paaH_3 (NCTC4823_03711).
Step 9: 3-Oxoadipyl-CoA => Succinyl-CoA. Reaction R00829. No gene is listed for this step.

Further reactions
- trans-Cinnamate => cis-3-(3-Carboxyethenyl)-3,5-cyclohexadiene-1,2-diol. trans-Cinnamate + Oxygen + NADH + H+ <=> cis-3-(3-Carboxyethenyl)-3,5-cyclohexadiene-1,2-diol + NAD+ (R06783, EC 1.14.12.19). Catalysed by 3-phenylpropionate/trans-cinnamate dioxygenase ferredoxin reductase component: nasD (NCTC4823_03690).
- 2-Hydroxy-2,4-pentadienoate => 4-Hydroxy-2-oxopentanoate. 2-Hydroxy-2,4-pentadienoate + H2O <=> 4-Hydroxy-2-oxopentanoate (R02601, EC 4.2.1.80). Catalysed by 2-keto-4-pentenoate hydratase: mhpD (NCTC4823_00791).
- 4-Hydroxy-2-oxopentanoate => Acetaldehyde. Acetaldehyde + Pyruvate <=> 4-Hydroxy-2-oxopentanoate (R00750, EC 4.1.3.39). Catalysed by 4-hydroxy 2-oxovalerate aldolase: dmpG (NCTC4823_00793).
- Phenylpropanoate => cis-3-(Carboxy-ethyl)-3,5-cyclo-hexadiene-1,2-diol. Phenylpropanoate + Oxygen + NADH + H+ <=> cis-3-(Carboxy-ethyl)-3,5-cyclo-hexadiene-1,2-diol + NAD+ (R06782, EC 1.14.12.19). Catalysed by 3-phenylpropionate/trans-cinnamate dioxygenase ferredoxin reductase component: nasD.
- Phenylacetyl-CoA => Phenylacetic acid. Phenylacetyl-CoA + H2O <=> Phenylacetic acid + CoA (R09840, EC 3.1.2.-). Catalysed by acyl-CoA thioesterase: paaI (NCTC4823_02107).
- Phenylpyruvate <=> L-Phenylalanine. L-Phenylalanine + 2-Oxoglutarate <=> Phenylpyruvate + L-Glutamate (R00694, EC 2.6.1.1, 2.6.1.9). Catalysed by aspartate aminotransferase: aspB_2 (NCTC4823_02057); histidinol-phosphate aminotransferase: hisC (NCTC4823_02079), hisC2_1 (NCTC4823_03061), hisC2_2 (NCTC4823_03807).
- D-Phenylalanine <=> Phenylpyruvate. D-Phenylalanine + 2-Oxoglutarate <=> Phenylpyruvate + D-Glutamate (R01582, EC 2.6.1.21). Catalysed by D-alanine transaminase: dat_1 (NCTC4823_01255).
- L-Phenylalanine <=> Phenylpyruvate. L-Phenylalanine + H2O + NAD+ <=> Phenylpyruvate + Ammonia + NADH + H+ (R00688, EC 1.4.1.20). Catalysed by phenylalanine dehydrogenase: pdh_2 (NCTC4823_03400).
- 2-Phenylacetamide => Phenylacetic acid. 2-Phenylacetamide + H2O <=> Phenylacetic acid + Ammonia (R02540, EC 3.5.1.4). Catalysed by amidase: gatA_6 (NCTC4823_03039).

Other genes on the map
- NCTC4823_02117: phenylacetic acid degradation
- NCTC4823_02912: phenylacetic acid degradation
